CTP biosynthesis via de novo pathway in Bacillus aquiflavi

Class: Pyrimidine metabolism. Proteins placed by automatic annotation (unreviewed entries).

Sub-pathway: UDP from UMP (UMPK route)
Step 1 of 1: UMP kinase (EC 2.7.4.22). Genes: pyrH (G4D64_03410, A0A6B3VWD1)
  UMP + ATP = UDP + ADP [RHEA:24400]

Sub-pathway: CTP from UDP
Step 2 of 2: CTP synthase (glutamine hydrolyzing) (EC 6.3.4.2). Genes: pyrG (G4D64_05465, A0A6B3VXF4)
  UTP + L-glutamine + ATP + H2O = CTP + L-glutamate + ADP + phosphate + 2 H(+) [RHEA:26426]
  L-glutamine + H2O = L-glutamate + NH4(+) [RHEA:15889]
  UTP + NH4(+) + ATP = CTP + ADP + phosphate + 2 H(+) [RHEA:16597]
